Aminoacyl-tRNA biosynthesis - Metabacillus endolithicus
KEGG pathway menl00970
Organism: Metabacillus endolithicus (Prokaryotes > Bacteria > Bacilli > Metabacillus)
The steps and any description are KEGG's general ones. This genome's genes are matched to them by orthology.
Class: Genetic Information Processing > Translation

Reactions:
* L-Tyrosine => L-Tyrosyl-tRNA(Tyr). ATP + L-Tyrosine + tRNA(Tyr) <=> AMP + Diphosphate + L-Tyrosyl-tRNA(Tyr) (R02918, EC 6.1.1.1). Catalysed by tyrosyl-tRNA synthetase: tyrS (MVE64_07240), tyrS (MVE64_18420).
* L-Alanine => L-Alanyl-tRNA. ATP + L-Alanine + tRNA(Ala) <=> AMP + Diphosphate + L-Alanyl-tRNA (R03038, EC 6.1.1.7). Catalysed by alanyl-tRNA synthetase: alaS (MVE64_06120), MVE64_21380.
* L-Asparagine => L-Asparaginyl-tRNA(Asn). ATP + L-Asparagine + tRNA(Asn) <=> AMP + Diphosphate + L-Asparaginyl-tRNA(Asn) (R03648, EC 6.1.1.22). Catalysed by asparaginyl-tRNA synthetase: asnS (MVE64_03975).
* L-Asparaginyl-tRNA(Asn) => L-Aspartyl-tRNA(Asn). L-Asparaginyl-tRNA(Asn) + L-Glutamate + Orthophosphate + ADP <=> L-Aspartyl-tRNA(Asn) + L-Glutamine + ATP + H2O (R04212, EC 6.3.5.6). Catalysed by aspartyl-tRNA(Asn)/glutamyl-tRNA(Gln) amidotransferase subunit A: gatA (MVE64_15220); aspartyl-tRNA(Asn)/glutamyl-tRNA(Gln) amidotransferase subunit B: gatB (MVE64_15225); aspartyl-tRNA(Asn)/glutamyl-tRNA(Gln) amidotransferase subunit C: gatC (MVE64_15215).
* L-Cysteine => L-Cysteinyl-tRNA(Cys). ATP + L-Cysteine + tRNA(Cys) <=> AMP + Diphosphate + L-Cysteinyl-tRNA(Cys) (R03650, EC 6.1.1.16). Catalysed by cysteinyl-tRNA synthetase: cysS (MVE64_14095); cysteinyl-tRNA synthetase, unknown class: MVE64_05395.
* L-Glutamate => L-Glutamyl-tRNA(Gln). ATP + L-Glutamate + tRNA(Gln) <=> AMP + Diphosphate + L-Glutamyl-tRNA(Gln) (R03651, EC 6.1.1.24). Catalysed by nondiscriminating glutamyl-tRNA synthetase: gltX (MVE64_14085).
* L-Glutamine => Glutaminyl-tRNA. ATP + L-Glutamine + tRNA(Gln) <=> AMP + Diphosphate + Glutaminyl-tRNA (R03652, EC 6.1.1.18). Catalysed by glutaminyl-tRNA synthetase: MVE64_15740.
* Glutaminyl-tRNA => L-Glutamyl-tRNA(Gln). Glutaminyl-tRNA + L-Glutamate + Orthophosphate + ADP <=> L-Glutamyl-tRNA(Gln) + L-Glutamine + ATP + H2O (R03905, EC 6.3.5.7). Catalysed by aspartyl-tRNA(Asn)/glutamyl-tRNA(Gln) amidotransferase subunit A: gatA; aspartyl-tRNA(Asn)/glutamyl-tRNA(Gln) amidotransferase subunit B: gatB; aspartyl-tRNA(Asn)/glutamyl-tRNA(Gln) amidotransferase subunit C: gatC.
* Glycine => Glycyl-tRNA(Gly). ATP + Glycine + tRNA(Gly) <=> AMP + Diphosphate + Glycyl-tRNA(Gly) (R03654, EC 6.1.1.14). Catalysed by glycyl-tRNA synthetase alpha chain: glyQ (MVE64_05810); glycyl-tRNA synthetase beta chain: glyS (MVE64_05805).
* L-Histidine => L-Histidyl-tRNA(His). ATP + L-Histidine + tRNA(His) <=> AMP + Diphosphate + L-Histidyl-tRNA(His) (R03655, EC 6.1.1.21). Catalysed by histidyl-tRNA synthetase: hisS (MVE64_06195).
* L-Leucine => L-Leucyl-tRNA. ATP + L-Leucine + tRNA(Leu) <=> AMP + Diphosphate + L-Leucyl-tRNA (R03657, EC 6.1.1.4). Catalysed by leucyl-tRNA synthetase: leuS (MVE64_07510).
* L-Lysine => L-Lysyl-tRNA. ATP + L-Lysine + tRNA(Lys) <=> AMP + Diphosphate + L-Lysyl-tRNA (R03658, EC 6.1.1.6). Catalysed by lysyl-tRNA synthetase, class II: lysS (MVE64_13955).
* L-Methionine => L-Methionyl-tRNA. ATP + L-Methionine + tRNA(Met) <=> AMP + Diphosphate + L-Methionyl-tRNA (R03659, EC 6.1.1.10). Catalysed by methionyl-tRNA synthetase: metG (MVE64_13725).
* L-Methionyl-tRNA + 10-Formyltetrahydrofolate <=> Tetrahydrofolate + N-Formylmethionyl-tRNA (R03940, EC 2.1.2.9). Catalysed by methionyl-tRNA formyltransferase: fmt (MVE64_23325).
* L-Phenylalanine => L-Phenylalanyl-tRNA(Phe). ATP + L-Phenylalanine + tRNA(Phe) <=> AMP + Diphosphate + L-Phenylalanyl-tRNA(Phe) (R03660, EC 6.1.1.20). Catalysed by phenylalanyl-tRNA synthetase alpha chain: pheS (MVE64_06845); phenylalanyl-tRNA synthetase beta chain: pheT (MVE64_06840).
* L-Serine => L-Seryl-tRNA(Ser). ATP + L-Serine + tRNA(Ser) <=> AMP + Diphosphate + L-Seryl-tRNA(Ser) (R03662, EC 6.1.1.11). Catalysed by seryl-tRNA synthetase: serS (MVE64_13575).
* L-Threonine => L-Threonyl-tRNA(Thr). ATP + L-Threonine + tRNA(Thr) <=> AMP + Diphosphate + L-Threonyl-tRNA(Thr) (R03663, EC 6.1.1.3). Catalysed by threonyl-tRNA synthetase: thrS (MVE64_06900).
* L-Tryptophan => L-Tryptophanyl-tRNA(Trp). ATP + L-Tryptophan + tRNA(Trp) <=> AMP + Diphosphate + L-Tryptophanyl-tRNA(Trp) (R03664, EC 6.1.1.2). Catalysed by tryptophanyl-tRNA synthetase: trpS (MVE64_18045).
* L-Valine => L-Valyl-tRNA(Val). ATP + L-Valine + tRNA(Val) <=> AMP + Diphosphate + L-Valyl-tRNA(Val) (R03665, EC 6.1.1.9). Catalysed by valyl-tRNA synthetase: MVE64_06525.
* L-Aspartate => L-Aspartyl-tRNA(Asp). tRNA(Asp) + L-Aspartate + ATP <=> L-Aspartyl-tRNA(Asp) + Diphosphate + AMP (R05577, EC 6.1.1.12). Catalysed by aspartyl-tRNA synthetase: aspS (MVE64_06190).
* L-Glutamate => L-Glutamyl-tRNA(Glu). tRNA(Glu) + L-Glutamate + ATP <=> L-Glutamyl-tRNA(Glu) + Diphosphate + AMP (R05578, EC 6.1.1.24). Catalysed by nondiscriminating glutamyl-tRNA synthetase: gltX.
* L-Serine => L-Seryl-tRNA(Sec). ATP + L-Serine + tRNA(Sec) <=> AMP + Diphosphate + L-Seryl-tRNA(Sec) (R08218, EC 6.1.1.11). Catalysed by seryl-tRNA synthetase: serS.

Other genes on the map:
* MVE64_16180: tRNA-Leu [K14228]
* MVE64_07940: tRNA-Leu [K14228]
* MVE64_21100: tRNA-Leu [K14228]
* MVE64_13990: tRNA-Leu [K14228]
* MVE64_14770: tRNA-Leu [K14228]
